Organism: Desulfosporosinus metallidurans. Proteins placed by automatic annotation (unreviewed entries).

Other members. Genes: lspA (DSOL_2963, A0A1Q8QTE4), lspA (DSOL_0637, A0A1Q8R1I5)

Pathway: lipoprotein biosynthesis (signal peptide cleavage) (protein modification) in Desulfosporosinus metallidurans.
